Biosynthesis of various plant secondary metabolites - Sulfitobacter alexandrii
KEGG pathway suam00999
Organism: Sulfitobacter alexandrii (Prokaryotes > Bacteria > Alphaproteobacteria > Sulfitobacter)
Genes are placed on KEGG's reference pathway by orthology. The organism may not use every step.
Class: Metabolism > Biosynthesis of other secondary metabolites

[Reactions]
- L-Methionine => S-Adenosyl-L-methionine. Orthophosphate + Diphosphate + S-Adenosyl-L-methionine <=> ATP + L-Methionine + H2O (R00177, EC 2.5.1.6). Catalysed by S-adenosylmethionine synthetase: BOO69_04600.
- 3-Dehydroshikimate => 3,5-Dehydroshikimate. 3-Dehydroshikimate + NADP+ <=> 3,5-Dehydroshikimate + NADPH + H+ (R12885, EC 1.1.1.25). Catalysed by shikimate dehydrogenase: BOO69_17980.
